Path2Models BMID000000140345: Amino sugar and nucleotide sugar metabolism
Organism: Meleagris gallopavo
36 reactions and 36 genes.
The model assigns no subsystems; reactions are grouped by the KEGG pathway of their KEGG reaction, so a group may be only a fragment of its pathway. Arrows are two-way because the pipeline did not curate directions.

- H2O + UDP-D-glucose(2-) + 2 NAD(+) ⇌ 3 H(+) + 2 NADH(2-) + UDP-alpha-D-glucuronate(3-) in the intracellular. UDP-glucose:NAD+ 6-oxidoreductase (EC 1.1.1.22), encoded by UGDH. KEGG R00286.
- 2 ferrocytochrome b5 + NAD(+) ⇌ NADH(2-) + 2 ferricytochrome b5 in the intracellular. NADH:ferricytochrome-b5 oxidoreductase (EC 1.6.2.2), encoded by CYB5R3. KEGG R00100.
- H(+) + UDP-alpha-D-glucuronate(3-) ⇌ CO(2) + UDP-alpha-D-xylose in the intracellular. UDP-D-glucuronate carboxy-lyase (UDP-D-xylose-forming) (EC 4.1.1.35), encoded by UXS1. KEGG R01384.
- H(+) + GDP-4-dehydro-6-deoxy-alpha-D-mannose(2-) + NADPH ⇌ GDP-beta-L-fucose(2-) + NADP(+) in the intracellular. GDP-L-fucose:NADP+ 4-oxidoreductase (3,5-epimerizing) (EC 1.1.1.271), encoded by GFUS. KEGG R05692.
- H2O + GDP-4-dehydro-6-deoxy-alpha-D-mannose(2-) ⇌ GDP-alpha-D-mannose in the intracellular. GDP-mannose 4,6-hydro-lyase (GDP-4-dehydro-6-deoxy-D-mannose-forming) (EC 4.2.1.47), encoded by GMDS. KEGG R00888.
- H(+) + GTP + alpha-D-mannose 1-phosphate(2-) ⇌ diphosphate(3-) + GDP-alpha-D-mannose in the intracellular. GTP:alpha-D-mannose-1-phosphate guanylyltransferase (EC 2.7.7.13), encoded by GMPPB. KEGG R00885.
- H(+) + GDP-alpha-D-mannose + phosphate ⇌ H(+) + GDP(2-) + alpha-D-mannose 1-phosphate(2-) in the intracellular. GDP:D-mannose-1-phosphate guanylyltransferase (EC 2.7.7.22), encoded by GMPPB. KEGG R00883.
- alpha-D-mannose 1-phosphate(2-) ⇌ D-mannopyranose 6-phosphate(2-) in the intracellular. D-mannose 6-phosphate 1,6-phosphomutase (EC 5.4.2.8), encoded by PMM1 or PMM2. KEGG R01818.
- H(+) + D-mannopyranose 6-phosphate(2-) + ADP ⇌ D-mannopyranose + ATP in the intracellular. ATP:D-mannose 6-phosphotransferase (EC 2.7.1.1, 2.7.1.7), encoded by HK3 or LOC100541867 or HK2. KEGG R01326.
- 2 H(+) + D-mannopyranose 6-phosphate(2-) + Protein histidine ⇌ D-mannopyranose + Protein N(pi)-phospho-L-histidine in the intracellular. Protein-N(pai)-phosphohistidine:sugar N(pai)-phosphotransferase (EC 2.7.1.69), encoded by HK3 or LOC100541867 or HK2. KEGG R02630.
- H(+) + diphosphate(3-) + UDP-D-glucose(2-) ⇌ H(+) + UTP (3-) + alpha-D-glucose 1-phosphate(2-) in the intracellular. UTP:alpha-D-glucose-1-phosphate uridylyltransferase (EC 2.7.7.9), encoded by UGP2. KEGG R00289.
- alpha-D-glucose 6-phosphate(2-) ⇌ alpha-D-glucose 1-phosphate(2-) in the intracellular. alpha-D-Glucose 1-phosphate 1,6-phosphomutase (EC 5.4.2.10, 5.4.2.2, 5.4.2.5, 5.4.2.6, 5.4.2.8), encoded by PGM2. KEGG R00959.
- H(+) + diphosphate(3-) + UDP-N-acetyl-alpha-D-glucosamine(2-) ⇌ H(+) + UTP (3-) + N-acetyl-alpha-D-glucosamine 1-phosphate(2-) in the intracellular. UTP:N-acetyl-alpha-D-glucosamine-1-phosphate uridylyltransferase (EC 2.7.7.23), encoded by UAP1L1 or UAP1. KEGG R00416.
- N-acetyl-D-glucosamine 6-phosphate ⇌ N-acetyl-alpha-D-glucosamine 1-phosphate(2-) in the intracellular. N-Acetyl-D-glucosamine 1-phosphate 1,6-phosphomutase (EC 5.4.2.3), encoded by PGM3. KEGG R08193.
- H(+) + diphosphate(3-) + CMP-N-acetyl-beta-neuraminate ⇌ N-acetylneuraminate + CTP(3-) in the intracellular. CTP:N-acetylneuraminate cytidylyltransferase (EC 2.7.7.43), encoded by CMAS. KEGG R01117.
- H2O + N-acetylneuraminate-9-phosphate ⇌ N-acetylneuraminate + phosphate in the intracellular. N-Acetylneuraminate 9-phosphate phosphohydrolase (EC 3.1.3.29), encoded by NANP. KEGG R01805.
- H2O + N-acetyl-alpha-D-mannosamine + phosphoenolpyruvate ⇌ N-acetylneuraminate + phosphate in the intracellular. phosphoenolpyruvate:N-acetyl-D-mannosamine C-(1-carboxyvinyl)transferase (phosphate-hydrolysing, 2-carboxy-2-oxoethyl-forming) (EC 2.5.1.56, 4.1.3.19), encoded by NANS. KEGG R01804.
- pyruvate + N-acetyl-alpha-D-mannosamine ⇌ N-acetylneuraminate in the intracellular. D-Mannitol:NAD+ 2-oxidoreductase (EC 4.1.3.3), encoded by NPL. KEGG R01811.
- H(+) + diphosphate(3-) + CMP-N-glycoloyl-beta-neuraminate(2-) ⇌ N-glycoloylneuraminate + CTP(3-) in the intracellular. CTP:N-glycoloylneuraminate cytidylyltransferase (EC 2.7.7.43), encoded by CMAS. KEGG R04215.
- UDP-D-glucose(2-) ⇌ UDP-alpha-D-galactose in the intracellular. UDP-glucose 4-epimerase (EC 5.1.3.2), encoded by GALE. KEGG R00291.
- H(+) + alpha-D-galactose 1-phosphate(2-) + ADP ⇌ ATP + D-galactopyranose in the intracellular. ATP:D-galactose 1-phosphotransferase (EC 2.7.1.6), encoded by GALK2 or GALK1. KEGG R01092.
- H2O + UDP-N-acetyl-alpha-D-glucosamine(2-) ⇌ H(+) + UDP + N-acetyl-alpha-D-mannosamine in the intracellular. UDP-N-acetyl-D-glucosamine 2-epimerase (EC 3.2.1.-, 3.2.1.183, 5.1.3.14), encoded by GNE. KEGG R00414.
- H(+) + N-acetyl-D-mannosamine-6-phosphate + ADP ⇌ ATP + N-acetyl-alpha-D-mannosamine in the intracellular. ATP:N-acyl-D-mannosamine 6-phosphotransferase (EC 2.7.1.59, 2.7.1.60), encoded by GNE. KEGG R02705.
- N-acetyl-D-mannosamine-6-phosphate + H2O + phosphoenolpyruvate ⇌ N-acetylneuraminate-9-phosphate + phosphate in the intracellular. phosphoenolpyruvate:N-acetyl-D-mannosamine-6-phosphate C-(1-carboxyvinyl)transferase (phosphate-hydrolysing, 2-carboxy-2-oxoethyl-forming) (EC 2.5.1.56, 2.5.1.57), encoded by NANS. KEGG R04435.
- H2O + N-acetyl-D-glucosamine 6-phosphate ⇌ acetate + 2-ammonio-2-deoxy-D-glucopyranose 6-phosphate(1-) in the intracellular. N-Acetyl-D-glucosamine-6-phosphate amidohydrolase (EC 3.5.1.25), encoded by AMDHD2. KEGG R02059.
- L-glutamine zwitterion + beta-D-fructofuranose 6-phosphate(2-) ⇌ 2-ammonio-2-deoxy-D-glucopyranose 6-phosphate(1-) + L-glutamate in the intracellular. L-glutamine:D-fructose-6-phosphate isomerase (deaminating) (EC 2.6.1.16), encoded by GFPT2 or GFPT1 or GNPDA2 or GNPDA1. KEGG R00768.
- H2O + 2-ammonio-2-deoxy-D-glucopyranose 6-phosphate(1-) ⇌ NH4(+) + beta-D-fructofuranose 6-phosphate(2-) in the intracellular. D-glucosamine-6-phosphate aminohydrolase (ketol isomerizing) (EC 3.5.99.6), encoded by GNPDA2 or GNPDA1 or GFPT2 or GFPT1. KEGG R00765.
- beta-D-fructofuranose 6-phosphate(2-) ⇌ alpha-D-glucose 6-phosphate(2-) in the intracellular. alpha-D-Glucose 6-phosphate ketol-isomerase (EC 5.3.1.9), encoded by GPI. KEGG R02740.
- H(+) + alpha-D-glucose 6-phosphate(2-) + ADP ⇌ ATP + alpha-D-glucose in the intracellular. ATP:alpha-D-glucose 6-phosphotransferase (EC 2.7.1.1, 2.7.1.2), encoded by HK3 or LOC100541867 or HK2 or G6PC2 or ADPGK or G6PC1. KEGG R01786.
- an oligophosphate + alpha-D-glucose ⇌ an oligophosphate + alpha-D-glucose 6-phosphate(2-) in the intracellular. Polyphosphate:D-glucose 6-phosphotransferase (EC 2.7.1.63), encoded by HK3 or LOC100541867 or G6PC2 or ADPGK or HK2 or G6PC1. KEGG R02189.
- H(+) + ADP + beta-D-fructofuranose 6-phosphate(2-) ⇌ beta-D-fructofuranose + ATP in the intracellular. ATP:D-fructose 6-phosphotransferase (EC 2.7.1.1, 2.7.1.4), encoded by HK3 or LOC100541867 or HK2. KEGG R00760, R00867.
- H(+) + CoA + N-acetyl-D-glucosamine 6-phosphate ⇌ acetyl-CoA(4-) + 2-ammonio-2-deoxy-D-glucopyranose 6-phosphate(1-) in the intracellular. acetyl-CoA:D-glucosamine-6-phosphate N-acetyltransferase (EC 2.3.1.4), encoded by GNPNAT1. KEGG R02058.
- H(+) + 2-ammonio-2-deoxy-D-glucopyranose 6-phosphate(1-) + ADP ⇌ ATP + 2-ammonio-2-deoxy-D-glucopyranose in the intracellular. ATP:D-glucosamine 6-phosphotransferase (EC 2.7.1.1, 2.7.1.59, 2.7.1.8), encoded by HK3 or LOC100541867 or HK2. KEGG R01961.
- N,N'-diacetylchitobiose + H2O ⇌ 2 N-acetyl-D-glucosamine in the intracellular. chitobiose N-acetylglucosaminohydrolase (EC 3.2.1.52), encoded by HEXA. KEGG R00022, R06141.
- H2O + chitin ⇌ N-acetyl-D-glucosamine + chitin in the intracellular. D-Mannitol:NAD+ 2-oxidoreductase (EC 3.2.1.14), encoded by LOC100547447. KEGG R01206, R06081.
- H2O + chitin ⇌ N-acetyl-D-glucosaminide + chitin in the intracellular. [1,4-(N-Acetyl-beta-D-glucosaminyl)]n glycanohydrolase (EC 3.2.1.14), encoded by LOC100547447. KEGG R02334, R06082.